Pyridoxine 5'-phosphate biosynthesis in Nonlabens spongiae

Class: Cofactor biosynthesis. Proteins placed by automatic annotation (unreviewed entries).

Sub-pathway: pyridoxine 5'-phosphate from D-erythrose 4-phosphate
Step 3 of 5: phosphoserine transaminase (EC 2.6.1.52). Genes: serC (BST97_04815, A0A1W6MIN0)
  4-(phosphooxy)-L-threonine + 2-oxoglutarate = (R)-3-hydroxy-2-oxo-4-phosphooxybutanoate + L-glutamate [RHEA:16573]
  O-phospho-L-serine + 2-oxoglutarate = 3-phosphooxypyruvate + L-glutamate [RHEA:14329]
Step 5 of 5: pyridoxine 5'-phosphate synthase (EC 2.6.99.2). Genes: pdxJ (BST97_09240, A0A1W6MKL8)
  3-amino-2-oxopropyl phosphate + 1-deoxy-D-xylulose 5-phosphate = pyridoxine 5'-phosphate + phosphate + 2 H2O + H(+) [RHEA:15265]
